Organism: Zea mays
Source: MapMan bin assignment (PLAZA 5.0)

Genes assigned to this bin (2):
- LOC100272913 (fructose-bisphosphate aldolase cytoplasmic isozyme)
- LOC100274515 (uncharacterized LOC100274515)

MapMan bin: Cellular respiration > glycolysis > cytosolic glycolysis > fructose-bisphosphate aldolase (FBA)
Identifier: 2.1.1.2
Parent bin: Cellular respiration > glycolysis > cytosolic glycolysis
